MapMan bin: Protein modification > tyrosine sulfation
Species: Medicago truncatula
Database: MapMan bin assignment (PLAZA 5.0)
Identifier: 18.6
Parent bin: Protein modification
Child terms with annotated genes: Protein modification > tyrosine sulfation > tyrosyl protein sulfotransferase (1)

Protein modification > tyrosine sulfation > tyrosyl protein sulfotransferase (1):
Medtr4g058890
